Organism: Physcomitrium patens
Source: MapMan bin assignment (PLAZA 5.0)

Genes assigned to this bin (7):
LOC112272689, LOC112274240, LOC112275046, LOC112278238, LOC112281414, LOC112295185, Pp3c1_32990

MapMan bin: Multi-process regulation > phosphatidylinositol and inositol phosphate system > degradation > 5-phosphatase activities > type-I inositol-polyphosphate 5-phosphatase
Identifier: 27.5.2.4.1
Parent bin: Multi-process regulation > phosphatidylinositol and inositol phosphate system > degradation > 5-phosphatase activities
